Organism: Lacisediminihabitans profunda. Proteins placed by automatic annotation (unreviewed entries).

Member: glucosamine-1-phosphate N-acetyltransferase (EC 2.3.1.157); UDP-N-acetylglucosamine diphosphorylase (EC 2.7.7.23). Genes: glmU (FVP33_05620, A0A5C8US12)
  alpha-D-glucosamine 1-phosphate + acetyl-CoA = N-acetyl-alpha-D-glucosamine 1-phosphate + CoA + H(+) [RHEA:13725]
  N-acetyl-alpha-D-glucosamine 1-phosphate + UTP + H(+) = UDP-N-acetyl-alpha-D-glucosamine + diphosphate [RHEA:13509]

Pathway: LPS lipid A biosynthesis (bacterial outer membrane biogenesis) in Lacisediminihabitans profunda.
